Carbamoyl phosphate degradation in Heyndrickxia oleronia

Class: Metabolic intermediate metabolism. Proteins placed by automatic annotation (unreviewed entries).

Sub-pathway: CO(2) and NH(3) from carbamoyl phosphate
Step 1 of 1: carbamate kinase (EC 2.7.2.2). Genes: BWZ43_20060 (A0A8E2I4N0)
  hydrogencarbonate + NH4(+) + ATP = carbamoyl phosphate + ADP + H2O + H(+) [RHEA:10152]
